Organism: Spirodela polyrhiza
Source: MapMan bin assignment (PLAZA 5.0)

Genes assigned to this bin (1):
- Spipo20G0028900

MapMan bin: Amino acid metabolism > biosynthesis > shikimate family > phenylalanine and tyrosine > prephenate aminotransferase (PPA-AT)
Identifier: 4.1.5.2.2
Parent bin: Amino acid metabolism > biosynthesis > shikimate family > phenylalanine and tyrosine
